Organism: Tarenaya hassleriana
Source: MapMan bin assignment (PLAZA 5.0)

Heavy metal (4):
THA.LOC104807798, THA.LOC104816271, THA.LOC104823261, THA.LOC104827014

Arsenic (14):
THA.LOC104816309, THA.LOC104809990, THA.LOC104819175, THA.LOC104819746, THA.LOC104800841, THA.LOC104826589, THA.LOC104807518, THA.LOC104815967, THA.LOC104801141, THA.LOC104816310, THA.LOC104816356, THA.LOC104821348, THA.LOC104800842, THA.LOC104807820

MapMan bin: External stimuli response > toxic compounds
Identifier: 26.7
Parent bin: External stimuli response
Child terms with annotated genes: External stimuli response > toxic compounds > heavy metal (4); External stimuli response > toxic compounds > arsenic (14)
